Butanoate metabolism - Streptomyces chromofuscus
KEGG pathway schf00650
Organism: Streptomyces chromofuscus (Prokaryotes > Bacteria > Actinomycetota > Streptomyces)
Projected from a reference pathway through KEGG orthologs, so not all of it need apply to this organism.
Only part of this genome's gene assignments is listed here.
Class: Metabolism > Carbohydrate metabolism

GABA (gamma-Aminobutyrate) shunt (module M00027, complete in this genome):
1. L-Glutamate => 4-Aminobutanoate. L-Glutamate <=> 4-Aminobutanoate + CO2 (R00261, EC 4.1.1.15). Catalysed by glutamate decarboxylase: IPT68_32080.
2. 4-Aminobutanoate <=> Succinate semialdehyde. 4-Aminobutanoate + 2-Oxoglutarate <=> Succinate semialdehyde + L-Glutamate (R01648, EC 2.6.1.19). Catalysed by 4-aminobutyrate aminotransferase: IPT68_30120; 4-aminobutyrate aminotransferase / (S)-3-amino-2-methylpropionate transaminase / 5-aminovalerate transaminase: gabT (IPT68_26910).
3. Succinate semialdehyde => Succinate. Succinate semialdehyde + NAD+ + H2O <=> Succinate + NADH + H+ (R00713, EC 1.2.1.16). Catalysed by succinate-semialdehyde dehydrogenase / glutarate-semialdehyde dehydrogenase: IPT68_01710, IPT68_05160, IPT68_21890. Alternatively: Succinate semialdehyde + NADP+ + H2O <=> Succinate + NADPH + H+ (R00714, EC 1.2.1.16, 1.2.1.79). Catalysed by succinate-semialdehyde dehydrogenase / glutarate-semialdehyde dehydrogenase: IPT68_01710, IPT68_05160, IPT68_21890.

Ketone body biosynthesis, acetyl-CoA => acetoacetate/3-hydroxybutyrate/acetone (module M00088, partly present):
1. Acetyl-CoA <=> Acetoacetyl-CoA. 2 Acetyl-CoA <=> CoA + Acetoacetyl-CoA (R00238, EC 2.3.1.9). Catalysed by acetyl-CoA C-acetyltransferase: IPT68_14945, IPT68_25590, IPT68_31555.
2. Acetoacetyl-CoA + Acetyl-CoA => (S)-3-Hydroxy-3-methylglutaryl-CoA. Reaction R01978.
3. (S)-3-Hydroxy-3-methylglutaryl-CoA => Acetoacetate + Acetyl-CoA. (S)-3-Hydroxy-3-methylglutaryl-CoA <=> Acetyl-CoA + Acetoacetate (R01360, EC 4.1.3.4). Catalysed by hydroxymethylglutaryl-CoA lyase: IPT68_13565.
4. Acetoacetate <=> (R)-3-Hydroxybutanoate. (R)-3-Hydroxybutanoate + NAD+ <=> Acetoacetate + NADH + H+ (R01361, EC 1.1.1.30). Catalysed by 3-hydroxybutyrate dehydrogenase: IPT68_04315.
5. From the product of step 3: Acetoacetate => Acetone. Reaction R01366.

Further reactions:
  Acetoacetate <=> Acetoacetyl-CoA. Succinyl-CoA + Acetoacetate <=> Succinate + Acetoacetyl-CoA (R00410, EC 2.8.3.5). Catalysed by 3-oxoacid CoA-transferase subunit A: IPT68_02055, IPT68_31415; 3-oxoacid CoA-transferase subunit B: IPT68_02050, IPT68_31410.
  Acetoacetate => Acetoacetyl-CoA. ATP + Acetoacetate + CoA <=> AMP + Diphosphate + Acetoacetyl-CoA (R01357, EC 6.2.1.16). Catalysed by acetoacetyl-CoA synthetase: IPT68_06035, IPT68_29960.
  Succinate <=> Fumarate. Quinone + Succinate <=> Hydroquinone + Fumarate (R02164, EC 1.3.5.1). Catalysed by succinate dehydrogenase flavoprotein subunit: IPT68_04120, IPT68_04250, IPT68_22270, IPT68_23500, IPT68_32640; succinate dehydrogenase iron-sulfur subunit: IPT68_22265, IPT68_23495, IPT68_32645; succinate dehydrogenase cytochrome b subunit: IPT68_32635.
  Pyruvate => (S)-2-Acetolactate. (S)-2-Acetolactate + CO2 <=> 2 Pyruvate (R00226, EC 2.2.1.6). Catalysed by acetolactate synthase I/II/III large subunit: IPT68_13510, IPT68_26140; acetolactate synthase I/III small subunit: ilvN (IPT68_26145).
  (R)-Acetoin <=> (R,R)-Butane-2,3-diol. (R,R)-Butane-2,3-diol + NAD+ <=> (R)-Acetoin + NADH + H+ (R02946, EC 1.1.1.4). Catalysed by (R,R)-butanediol dehydrogenase / meso-butanediol dehydrogenase / diacetyl reductase: IPT68_07555.
  Diacetyl => (R)-Acetoin. (R)-Acetoin + NAD+ <=> Diacetyl + NADH + H+ (R02855, EC 1.1.1.303). Catalysed by (R,R)-butanediol dehydrogenase / meso-butanediol dehydrogenase / diacetyl reductase: IPT68_07555.
  Pyruvate => Acetyl-CoA. 2 Reduced ferredoxin + Acetyl-CoA + CO2 + 2 H+ <=> 2 Oxidized ferredoxin + Pyruvate + CoA (R01196, EC 1.2.7.11). Catalysed by 2-oxoglutarate/2-oxoacid ferredoxin oxidoreductase subunit alpha: IPT68_29290; 2-oxoglutarate/2-oxoacid ferredoxin oxidoreductase subunit beta: IPT68_21190, IPT68_29295.
  Crotonoyl-CoA <=> (S)-3-Hydroxybutanoyl-CoA. (S)-3-Hydroxybutanoyl-CoA <=> Crotonoyl-CoA + H2O (R03026, EC 4.2.1.17). Catalysed by enoyl-CoA hydratase: IPT68_25860; 3-hydroxyacyl-CoA dehydrogenase / enoyl-CoA hydratase / 3-hydroxybutyryl-CoA epimerase: IPT68_31560.
  (S)-3-Hydroxybutanoyl-CoA <=> Acetoacetyl-CoA. (S)-3-Hydroxybutanoyl-CoA + NAD+ <=> Acetoacetyl-CoA + NADH + H+ (R01975, EC 1.1.1.35). Catalysed by 3-hydroxyacyl-CoA dehydrogenase / enoyl-CoA hydratase / 3-hydroxybutyryl-CoA epimerase: IPT68_31560.
  (S)-3-Hydroxybutanoyl-CoA <=> Acetoacetyl-CoA. (S)-3-Hydroxybutanoyl-CoA + NADP+ <=> Acetoacetyl-CoA + NADPH + H+ (R01976, EC 1.1.1.157). Catalysed by 3-hydroxybutyryl-CoA dehydrogenase: IPT68_07025, IPT68_18695, IPT68_25520, IPT68_30335.
  (S)-3-Hydroxybutanoyl-CoA <=> (R)-3-Hydroxybutanoyl-CoA (R03276, EC 5.1.2.3). Catalysed by 3-hydroxyacyl-CoA dehydrogenase / enoyl-CoA hydratase / 3-hydroxybutyryl-CoA epimerase: IPT68_31560.
  Crotonoyl-CoA => Butanoyl-CoA. Butanoyl-CoA + NADP+ <=> Crotonoyl-CoA + NADPH + H+ (R09738, EC 1.3.1.86). Catalysed by crotonyl-CoA reductase: ccrA (IPT68_30325).
  meso-2,3-Butanediol <=> (S)-Acetoin. meso-2,3-Butanediol + NAD+ <=> (S)-Acetoin + NADH + H+ (R10504, EC 1.1.1.-). Catalysed by (R,R)-butanediol dehydrogenase / meso-butanediol dehydrogenase / diacetyl reductase: IPT68_07555.

Modules complete in this genome:
  GABA (gamma-Aminobutyrate) shunt (M00027)
